Organism: Solanum tuberosum
Source: MapMan bin assignment (Mercator4 v7, UniTato)

Genes assigned to this bin (2):
- Soltu.DM.03G020180
- Soltu.DM.08G001970

MapMan bin: 5 > 1 > 4 > 2 > 3
Identifier: 5.1.4.2.3
Parent bin: Lipid metabolism > fatty acid metabolism > plastidial fatty acid synthase (ptFAS) system > ketoacyl-ACP synthase (ptKAS) activities
